Methane metabolism in Citrobacter murliniae
Subsystem of 67829.4 (emmamglass/ProbioticsAndWomensHealth), a genome-scale metabolic model of Citrobacter murliniae. It holds 14 reactions and 28 genes.
The model file names no subsystems; reactions are grouped by the subsystem or pathway that their identifiers have in BiGG, VMH, KEGG or MetaCyc, so a group may be only a fragment of its pathway.
Identifiers like cwe:CO701_22525 are KEGG genes, often of other species, which seem to stand in for this genome's matching genes.

1. Fructose-Bisphosphate Aldolase, Putative, EC 4.1.2.13
   Glycerone-phosphate + Glyceraldehyde3-phosphate ⇌ D-fructose-1,6-bisphosphate  (cytosol)
   Genes: cwe:CO701_22525 or cfq:C2U38_16010 or cbra:A6J81_21440 or cfd:CFNIH1_05945 or cwe:CO701_20175

2. Fructose-1,6-Bisphosphatase, Putative / D-Fructose-1,6-Bisphosphate 1-Phosphohydrolase, Putative / Fbpase, Putative, EC 3.1.3.11
   H2O + D-fructose-1,6-bisphosphate ⇌ Phosphate + D-fructose-6-phosphate  (cytosol)
   Genes: cama:F384_21555 or cfq:C2U38_02200

3. Phosphofructokinase, EC 2.7.1.11
   ATP + D-fructose-6-phosphate ⇌ ADP + H+ + D-fructose-1,6-bisphosphate  (cytosol)
   Genes: cfd:CFNIH1_07175 or cpot:FOB25_01285

4. carbon-monoxide,water:ferredoxin oxidoreductase, EC 1.2.7.4
   CO2 + 3 H+ + Reducedferredoxin ⇌ CO + H2O + Oxidizedferredoxin  (cytosol)
   Genes: shal:SHALO_1293 or dhy:DESAM_22496 or psyt:DSAG12_02801 or tpz:Tph_c05720

5. RXN-2962, EC 1.-.-.-, 1.1.1.284
   S-(Hydroxymethyl)glutathione + NAD ⇌ S-Formylglutathione + NADH + H+  (cytosol)
   Genes: cwe:CO701_09855

6. S-FORMYLGLUTATHIONE-HYDROLASE-RXN, EC 3.1.2.12
   H2O + S-Formylglutathione ⇌ GSH + Formate + H+  (cytosol)
   Genes: cfq:C2U38_16280

7. Formate dehydrogenase (NADP+), EC 1.17.1.10, 1.2.1.43
   NADP + Formate → NADPH + CO2  (cytosol)
   Genes: dbr:Deba_1743 or toc:Toce_0785 or gem:GM21_0673

8. rxn07849, EC 1.2.99.5
   Formylmethanofuran + H2O ⇌ Methanofuran + Formate  (cytosol)
   Genes: afg:AFULGI_00004370 or dtu:Dtur_0248

9. 5,10-methylenetetrahydromethanopterin:glycine hydroxymethyltransferase, EC 2.1.2.-, 2.1.2.1
   H4MPT + L-Serine ⇌ 5,10-Methylenetetrahydromethanopterin + H2O + Glycine  (cytosol)
   Genes: aji:C0Z10_10315 or kox:KOX_27430

10. (2S)-Lactyl-2-Diphospho-5'-Guanosine:7,8-Didemethyl-8-Hydroxy-5-Deazariboflavin Lactylphosphotransferase, EC 2.7.8.28
   7,8-didemethyl-8-hydroxy-5-deazariboflavin + lactyl-(2)-diphospho-(5')-guanosine → 10-[(2S,3S,4R)-5-{[(1S)-1-carboxylatoethyl phosphonato]oxy}-2,3,4-trihydroxypentyl]-8-hydroxy- 2,4-dioxo-2H,3H,4H,10H-pyrimido[4,5-b]quinolin-3-ide + H+ + GMP  (cytosol)
   Genes: meb:Abm4_1487

11. L-glutamate:coenzyme F420-0 ligase (GDP-forming), EC 6.3.2.31
   L-Glutamate + GTP + 10-[(2S,3S,4R)-5-{[(1S)-1-carboxylatoethyl phosphonato]oxy}-2,3,4-trihydroxypentyl]-8-hydroxy- 2,4-dioxo-2H,3H,4H,10H-pyrimido[4,5-b]quinolin-3-ide → Coenzyme F420-1 + Phosphate + GDP + H+  (cytosol)
   Genes: ttr:Tter_1856

12. L-glutamate:coenzyme F420-1 ligase (GDP-forming), EC 6.3.2.34
   Coenzyme F420-1 + L-Glutamate + GTP → Phosphate + GDP + H+ + Coenzyme F420  (cytosol)
   Genes: ttr:Tter_1856

13. Hydrogen:Coenzyme F420 Oxidoreductase, EC 1.12.98.1
   Coenzyme F420 + H2 + H+ ⇌ Reduced coenzyme F420  (cytosol)
   Genes: dfo:Dform_00936 or mez:Mtc_2128 or daf:Desaf_1040

14. L-glutamate:coenzyme gamma-F420-2 (ADP-forming), EC 6.3.2.32
   ATP + L-Glutamate + Coenzyme F420 → 5-O-({[(2S)-1-{[(1S)-1-carboxylato-4-{[(1S)-1-carboxylato-4-{[(1S)-1,3-dicarboxylatopropyl]amino}-4-oxobutyl]amino}-4-oxobutyl]amino}-1-oxopropan-2-yl]oxy}phosphinato)-1-deoxy-1-(8-hydroxy-2,4-dioxo-2H-pyrimido[4,5-b]quinolin-3-id-10(4H)-yl)-D-ribitol + ADP + Phosphate + H+  (cytosol)
   Genes: cman:A9D14_02485